Lipoprotein biosynthesis (diacylglyceryl transfer) in Neorickettsia helminthoeca str. Oregon

Class: Protein modification. Proteins placed by automatic annotation (unreviewed entries).

Member: phosphatidylglycerol--prolipoprotein diacylglyceryl transferase (EC 2.5.1.145). Genes: lgt (NHE_0814, X5H576)
  L-cysteinyl-[prolipoprotein] + a 1,2-diacyl-sn-glycero-3-phospho-(1'-sn-glycerol) = an S-1,2-diacyl-sn-glyceryl-L-cysteinyl-[prolipoprotein] + sn-glycerol 1-phosphate + H(+) [RHEA:56712]
